Ubiquinone biosynthesis in Pseudidiomarina halophila

Class: Cofactor biosynthesis. Proteins placed by automatic annotation (unreviewed entries).

Member: chorismate lyase (EC 4.1.3.40). Genes: ubiC (CWI69_07635, A0A432XW19)
  chorismate = 4-hydroxybenzoate + pyruvate [RHEA:16505]
Member: 4-hydroxybenzoate polyprenyltransferase (EC 2.5.1.39). Genes: ubiA (CWI69_07630, A0A432XVY2)
  all-trans-octaprenyl diphosphate + 4-hydroxybenzoate = 4-hydroxy-3-(all-trans-octaprenyl)benzoate + diphosphate [RHEA:27782]
Member: 2-methoxy-6-polyprenyl-1,4-benzoquinol methylase (EC 2.1.1.201); demethylmenaquinone methyltransferase (EC 2.1.1.163). Genes: ubiE (CWI69_10205, A0A432XTL2)
  a 2-methoxy-6-(all-trans-polyprenyl)benzene-1,4-diol + S-adenosyl-L-methionine = a 5-methoxy-2-methyl-3-(all-trans-polyprenyl)benzene-1,4-diol + S-adenosyl-L-homocysteine + H(+) [RHEA:28286]
  a 2-demethylmenaquinol + S-adenosyl-L-methionine = a menaquinol + S-adenosyl-L-homocysteine + H(+) [RHEA:42640]
Member: 4-hydroxy-3-polyprenylbenzoate decarboxylase (EC 4.1.1.98). Genes: ubiD (CWI69_10290, A0A432XTH7)
  a 4-hydroxy-3-(all-trans-polyprenyl)benzoate + H(+) = a 2-(all-trans-polyprenyl)phenol + CO2 [RHEA:41680]
Member: 3-demethylubiquinol 3-O-methyltransferase (EC 2.1.1.64); 2-polyprenyl-6-hydroxyphenol methylase (EC 2.1.1.222). Genes: ubiG (CWI69_03870, A0A432Y0T5)
  a 3-demethylubiquinol + S-adenosyl-L-methionine = a ubiquinol + S-adenosyl-L-homocysteine + H(+) [RHEA:44380]
  a 3-(all-trans-polyprenyl)benzene-1,2-diol + S-adenosyl-L-methionine = a 2-methoxy-6-(all-trans-polyprenyl)phenol + S-adenosyl-L-homocysteine + H(+) [RHEA:31411]
Other members. Genes: CWI69_11635 (A0A432XSC2), CWI69_11630 (A0A432XSC5), ubiU (CWI69_09420, A0A432XT20), ubiV (CWI69_09425, A0A432XT70), ubiB (CWI69_10215, A0A432XTE7), ubiT (CWI69_09415, A0A432XTF2), ubiJ (CWI69_10210, A0A432XTP8), ubiK (CWI69_07355, A0A432XVT0), CWI69_01610 (A0A432XZI7)
